UDP-N-acetyl-alpha-D-glucosamine biosynthesis in Candidatus Sulfurimonas baltica

Class: Nucleotide-sugar biosynthesis. Proteins placed by automatic annotation (unreviewed entries).

Sub-pathway: UDP-N-acetyl-alpha-D-glucosamine from N-acetyl-alpha-D-glucosamine 1-phosphate
Step 1 of 1: UDP-N-acetylglucosamine diphosphorylase (EC 2.7.7.23); glucosamine-1-phosphate N-acetyltransferase (EC 2.3.1.157). Genes: glmU (HUE88_06790, A0A7S7LXQ8)
  N-acetyl-alpha-D-glucosamine 1-phosphate + UTP + H(+) = UDP-N-acetyl-alpha-D-glucosamine + diphosphate [RHEA:13509]
  alpha-D-glucosamine 1-phosphate + acetyl-CoA = N-acetyl-alpha-D-glucosamine 1-phosphate + CoA + H(+) [RHEA:13725]
